Carbohydrate-active enzymes of one genome, by CAZy family (locus or protein name [GenBank protein]).
Glycoside Hydrolases (GH) in 14 proteins; GlycosylTransferases (GT) in 29 proteins; Carbohydrate Esterases (CE) in 4 proteins; Carbohydrate-Binding Modules (CBM) in 2 proteins

GH3
  M7M4_21590 [BFL75407.1]
GH13
  M7M4_05440 (TreS) [BFL73792.1]
  M7M4_10260 [BFL74274.1]
GH25
  M7M4_10340 [BFL74282.1]
GH32
  M7M4_09300 [BFL74178.1]
GH76
  M7M4_21000 [BFL75348.1]
GH77
  M7M4_17710 (MalQ) [BFL75019.1]
GHnc
  M7M4_06990 [BFL73947.1]
  M7M4_07870 [BFL74035.1]
  M7M4_14590 (fragment) [BFL74707.1]
  M7M4_07150 [BFL73963.1]
  M7M4_08410 [BFL74089.1]
GT2
  M7M4_21860 [BFL75434.1]
  M7M4_06070 [BFL73855.1]
  M7M4_01510 [BFL73399.1]
  M7M4_12060 [BFL74454.1]
  M7M4_17230 [BFL74971.1]
GT4
  M7M4_21660 [BFL75414.1]
  M7M4_16310 (PimB) [BFL74879.1]
  M7M4_09310 (GlgA) [BFL74179.1]
  M7M4_17280 [BFL74976.1]
  M7M4_17290 (fragment) [BFL74977.1]
  M7M4_13580 [BFL74606.1]
  M7M4_03210 [BFL73569.1]
  M7M4_02710 (MshA) [BFL73519.1]
GT20
  M7M4_19980 [BFL75246.1]
GT28
  M7M4_16080 (MurG) [BFL74856.1]
GT35
  M7M4_15440 (MalP) [BFL74792.1]
GT39
  M7M4_07800 [BFL74028.1]
GT51
  M7M4_02110 [BFL73459.1]
  M7M4_22590 [BFL75507.1]
GT53
  M7M4_01420 [BFL73390.1]
GT81
  M7M4_09260 [BFL74174.1]
GT85
  M7M4_01430 [BFL73391.1]
GT87
  M7M4_16270 [BFL74875.1]
  M7M4_20720 [BFL75320.1]
  M7M4_10600 (MptD) [BFL74308.1]
GT89
  M7M4_21830 (AftB) [BFL75431.1]
GT119
  M7M4_16090 [BFL74857.1]
  M7M4_00360 [BFL73284.1]
GTnc
  M7M4_17270 [BFL74975.1]
CE1
  M7M4_21820 [BFL75430.1]
CE4
  M7M4_00160 [BFL73264.1]
CE14
  M7M4_09100 (MshB) [BFL74158.1]
  M7M4_08590 (McA) [BFL74107.1]
CBM48+GH13
  M7M4_10250 (GlgB) [BFL74273.1]
  M7M4_15720 (GlgX) [BFL74820.1]

This is Corynebacterium pseudogenitalium NBRC 113660.